Gut microbiome atlas model msp_0528: Riboflavin metabolism
Organism: unclassified Parabacteroides (metagenomic species pangenome msp_0528)
10 reactions.
The model file names no subsystems; reactions are grouped by the subsystem or pathway that their identifiers have in BiGG, VMH, KEGG or MetaCyc, so a group may be only a fragment of its pathway.

reaction | equation | compartment | EC | gene rule | PMID
rxn00300: GTP 7,8-8,9-dihydrolase (pyrophosphate-forming) | 3 H2O + GTP → PPi + Formate + H+ + 2,5-Diamino-6-(5'-phosphoribosylamino)-4-pyrimidineone | cytosol | 3.5.4.25 | - | -
rxn02475: 2,5-Diamino-6-hydroxy-4-(5-phosphoribosylamino)-pyrimidine | H2O + H+ + 2,5-Diamino-6-(5'-phosphoribosylamino)-4-pyrimidineone → NH3 + 5-Amino-6--5-phosphoribosylaminouracil | cytosol | 3.5.4.26 | - | -
rxn02474: 5-amino-6-(5-phosphoribitylamino)uracil:NADP+ 1'-oxidoreductase | NADPH + H+ + 5-Amino-6--5-phosphoribosylaminouracil → NADP + 5-Amino-6--5-phosphoribitylaminouracil | cytosol | 1.1.1.193 | - | -
rxn05039: pyrimidine phosphatase | H2O + 5-Amino-6--5-phosphoribitylaminouracil → Phosphate + H+ + 4--1-D-Ribitylamino-5-aminouracil | cytosol | 3.1.3.- | - | -
rxn03080: 6,7-Dimethyl-8-(1-D-ribityl)lumazine:6,7-dimethyl-8-(1-D-ribityl) | 4--1-D-Ribitylamino-5-aminouracil + 3-4-dihydroxy-2-butanone4-phosphate ⇌ 2 H2O + Phosphate + H+ + 6-7-Dimethyl-8--1-D-ribityllumazine | cytosol | 2.5.1.9 | - | -
rxn05040: 3,4-Dihydroxy-2-butanone 4-phosphate synthase | D-Ribulose5-phosphate → Formate + H+ + 3-4-dihydroxy-2-butanone4-phosphate | cytosol | 4.1.99.12 | - | -
rxn00121: FAD nucleotidohydrolase | AMP + FMN → H2O + FAD | cytosol | 3.6.1.9, 3.6.1.18 | - | -
rxn00122: ATP:FMN adenylyltransferase | ATP + FMN → PPi + FAD | cytosol | 2.7.7.2 | - | -
rxn00391: Riboflavin-5-phosphate phosphohydrolase (acid optimum) | H2O + FMN → Phosphate + H+ + Riboflavin | cytosol | 3.1.3.2 | - | -
rxn00392: ATP:riboflavin 5'-phosphotransferase | ATP + Riboflavin → ADP + FMN | cytosol | 2.7.1.26 | - | -